Gluconeogenesis in Azospira oryzae PS

Genome GCF_000236665.1 (Betaproteobacteria); 4 of 6 orthologous groups present.

- PpsA, Phosphoenolpyruvate synthase/pyruvate phosphate dikinase (COG0574; EC 2.7.9.1;EC 2.7.9.2): DSUI_RS13100 (WP_014237708.1, 791 aa)
  pyruvate + phosphate + ATP = phosphoenolpyruvate + AMP + diphosphate + H(+); pyruvate + ATP + H2O = phosphoenolpyruvate + AMP + phosphate + 2 H(+)
- PckG, Phosphoenolpyruvate carboxykinase, GTP-dependent (COG1274; EC 4.1.1.32): DSUI_RS00650 (WP_014235256.1, 619 aa)
  oxaloacetate + GTP = phosphoenolpyruvate + GDP + CO2
- Fbp, Fructose-1,6-bisphosphatase (COG0158; EC 3.1.3.11): DSUI_RS07615 (WP_014236651.1, 332 aa)
  beta-D-fructose 1,6-bisphosphate + H2O = beta-D-fructose 6-phosphate + phosphate
- SuhB, Archaeal fructose-1,6-bisphosphatase (COG0483; EC 3.1.3.11): DSUI_RS07630 (WP_014236654.1, 270 aa), DSUI_RS11520 (WP_014237420.1, 267 aa)
  beta-D-fructose 1,6-bisphosphate + H2O = beta-D-fructose 6-phosphate + phosphate
Not found in this genome: PckA (COG1866), FbpC (COG3855)
